Glycerophospholipid metabolism in Gottfriedia solisilvae

Class: Membrane lipid metabolism. Proteins placed by automatic annotation (unreviewed entries).

Member: glycerol-3-phosphate dehydrogenase [NAD(P)(+)] (EC 1.1.1.94); glycerol-3-phosphate dehydrogenase (NAD(+)) (EC 1.1.1.8). Genes: gpsA (GCM10007380_11870, A0A8J3ADG1), gpsA (GCM10007380_13450, A0A8J3EUZ1)
  sn-glycerol 3-phosphate + NAD(+) = dihydroxyacetone phosphate + NADH + H(+) [RHEA:11092]
  sn-glycerol 3-phosphate + NADP(+) = dihydroxyacetone phosphate + NADPH + H(+) [RHEA:11096]
Member: heptaprenylglyceryl phosphate synthase (EC 2.5.1.n9). Genes: pcrB (GCM10007380_39490, A0A8J3AVQ3)
  sn-glycerol 1-phosphate + all-trans-heptaprenyl diphosphate = 3-heptaprenyl-sn-glycero-1-phosphate + diphosphate [RHEA:33495]
